A KEGG organism pathway
Organism: Pseudomonas vesperimontis (Prokaryotes > Bacteria > other Gammaproteobacteria > Pseudomonas)
Projected from a reference pathway through KEGG orthologs, so not all of it need apply to this organism.
Only part of this genome's gene assignments is listed here.

Genes
- flhA (WOB24_06335): flagellar biosynthesis protein FlhA [K02400]
- fliI (WOB24_06265): flagellum-specific ATP synthase [K02412; EC 7.4.2.8]
- fliM (WOB24_06300): flagellar motor switch protein FliM [K02416]
- rpoD (WOB24_02125): RNA polymerase primary sigma factor [K03086]

Name of this pathway: Flagellar assembly - Pseudomonas vesperimontis
KEGG pathway pvq02040
Class: Cellular Processes > Cell motility
